Redox Metabolism in Micromonospora chersina DSM 44151
Subsystem of EMBL GEMs Micromonospora chersina DSM 44151, a genome-scale metabolic model of Micromonospora chersina DSM 44151. It holds 4 reactions and 5 genes.
The model file names no subsystems; reactions are grouped by the subsystem or pathway that their identifiers have in BiGG, VMH, KEGG or MetaCyc, so a group may be only a fragment of its pathway.

1. BMNMSHS
   Mycothiol (reduced) + Bimane => 2 H+ + Bimane conjugated mycothiol (mtb)  (cytosol)

2. Cys-1D-myo-inositol 2-deoxy-D-glucopyranoside synthase
   ATP + L-Cysteine + 1D-myo-inositol 2-deoxy-D-glucopyranoside => AMP + 2 H+ + Diphosphate + Cys-1D-myo-inositol 2-deoxy-D-glucopyranoside  (cytosol)
   Genes: WP_091308868.1

3. Peroxidase (multiple substrates), EC 1.11.1.7
   Hydrogen peroxide + Methanol => Formaldehyde + 2 H2O  (cytosol)
   Genes: WP_091307319.1

4. Aldehyde dehydrogenase  formaldehyde  NAD, EC 1.2.1.46
   Formaldehyde + H2O + NAD+ => Formate + 2 H+ + NADH  (cytosol)
   Genes: WP_091306088.1 or WP_091306763.1 or WP_091314151.1